Paraburkholderia_fungorum_MAG_07_testmultiplegenomes (TheMEMOLab/SalmonMicrobialGenomeAtlas_SMGA): Folate metabolism
Organism: Paraburkholderia fungorum
23 reactions and 29 genes.

1. 4-amino-4-deoxychorismate synthase, EC 2.6.1.85
   chorismate + L-glutamine → 4-amino-4-deoxychorismate + L-glutamate  (cytosol)
   Genes: Paraburkholderia_fungorum_MAG_07__testmultiplegenomes.RAST.CDS.6193 or Paraburkholderia_fungorum_MAG_07__testmultiplegenomes.RAST.CDS.5928

2. 4-aminobenzoate synthase, EC 4.1.3.38
   4-amino-4-deoxychorismate → 4-Aminobenzoate + H+ + Pyruvate  (cytosol)
   Genes: Paraburkholderia_fungorum_MAG_07__testmultiplegenomes.RAST.CDS.5928

3. dihydropteroate synthase
   2-Amino-4-hydroxy-6-hydroxymethyl-7,8-dihydropteridine + 4-Aminobenzoate → Dihydropteroate + H2O  (cytosol)
   Genes: Paraburkholderia_fungorum_MAG_07__testmultiplegenomes.RAST.CDS.6652 or Paraburkholderia_fungorum_MAG_07__testmultiplegenomes.RAST.CDS.5924

4. dihydrofolate synthase, EC 6.3.2.12, 6.3.2.17
   ATP + Dihydropteroate + L-glutamate → ADP + 7,8-Dihydrofolate + H+ + phosphate  (cytosol)
   Genes: (Paraburkholderia_fungorum_MAG_07__testmultiplegenomes.RAST.CDS.2316 or Paraburkholderia_fungorum_MAG_07__testmultiplegenomes.RAST.CDS.4681) and (Paraburkholderia_fungorum_MAG_07__testmultiplegenomes.RAST.CDS.4681 or Paraburkholderia_fungorum_MAG_07__testmultiplegenomes.RAST.CDS.2316)

5. dihydrofolate reductase
   7,8-Dihydrofolate + NADP+ ⇌ Folate + NADPH  (cytosol)
   Genes: Paraburkholderia_fungorum_MAG_07__testmultiplegenomes.RAST.CDS.128 or Paraburkholderia_fungorum_MAG_07__testmultiplegenomes.RAST.CDS.6764

6. Dihydrofolate Reductase, EC 1.5.1.3
   7,8-Dihydrofolate + H+ + NADPH ⇌ NADP+ + 5,6,7,8-Tetrahydrofolate  (cytosol)
   Genes: Paraburkholderia_fungorum_MAG_07__testmultiplegenomes.RAST.CDS.128 or Paraburkholderia_fungorum_MAG_07__testmultiplegenomes.RAST.CDS.6764

7. rxn03005
   N2-Formyl-N1-(5-phospho-D-ribosyl)glycinamide + 2 H+ + 5,6,7,8-Tetrahydrofolate ⇌ N1-(5-Phospho-D-ribosyl)glycinamide + H2O + 5,10-Methenyltetrahydrofolate  (cytosol)
   Genes: Paraburkholderia_fungorum_MAG_07__testmultiplegenomes.RAST.CDS.7042

8. aminomethyltransferase
   5-formyltetrahydrofolate(2-) + H+ ⇌ H2O + 5,10-Methenyltetrahydrofolate  (cytosol)
   Genes: Paraburkholderia_fungorum_MAG_07__testmultiplegenomes.RAST.CDS.4666 or Paraburkholderia_fungorum_MAG_07__testmultiplegenomes.RAST.CDS.2543 or Paraburkholderia_fungorum_MAG_07__testmultiplegenomes.RAST.CDS.8339 or Paraburkholderia_fungorum_MAG_07__testmultiplegenomes.RAST.CDS.5353

9. Methenyltetrahydrofolate Cyclohydrolase, EC 1.5.1.15, 3.5.4.9
   H2O + 5,10-Methenyltetrahydrofolate ⇌ 10-Formyltetrahydrofolate + H+  (cytosol)
   Genes: Paraburkholderia_fungorum_MAG_07__testmultiplegenomes.RAST.CDS.4441 or Paraburkholderia_fungorum_MAG_07__testmultiplegenomes.RAST.CDS.4659

10. Folylpolyglutamate Synthetase (10Fthf)
   10-Formyltetrahydrofolate + ATP + 4 L-glutamate → 10-formyltetrahydrofolate-[Glu](5) + ADP + 3 H2O + H+ + phosphate  (cytosol)
   Genes: (Paraburkholderia_fungorum_MAG_07__testmultiplegenomes.RAST.CDS.2316 or Paraburkholderia_fungorum_MAG_07__testmultiplegenomes.RAST.CDS.4681) and (Paraburkholderia_fungorum_MAG_07__testmultiplegenomes.RAST.CDS.2316 or Paraburkholderia_fungorum_MAG_07__testmultiplegenomes.RAST.CDS.4681)

11. formyltetrahydrofolate deformylase, EC 3.5.1.10
   10-Formyltetrahydrofolate + H2O → Formate + H+ + 5,6,7,8-Tetrahydrofolate  (cytosol)
   Genes: Paraburkholderia_fungorum_MAG_07__testmultiplegenomes.RAST.CDS.5737 or Paraburkholderia_fungorum_MAG_07__testmultiplegenomes.RAST.CDS.4660 or Paraburkholderia_fungorum_MAG_07__testmultiplegenomes.RAST.CDS.2553

12. Methylenetetrahydrofolate Dehydrogenase (NADP), EC 1.5.1.5
   5,10-Methylenetetrahydrofolate + NADP+ ⇌ 5,10-Methenyltetrahydrofolate + NADPH  (cytosol)
   Genes: Paraburkholderia_fungorum_MAG_07__testmultiplegenomes.RAST.CDS.4441 or Paraburkholderia_fungorum_MAG_07__testmultiplegenomes.RAST.CDS.4659

13. dihydropteroate synthase, EC 2.5.1.15
   2-Amino-4-hydroxy-6-hydroxymethyl-7,8-dihydropteridine diphosphate + 4-Aminobenzoate → Dihydropteroate + Diphosphate  (cytosol)
   Genes: Paraburkholderia_fungorum_MAG_07__testmultiplegenomes.RAST.CDS.6652 or Paraburkholderia_fungorum_MAG_07__testmultiplegenomes.RAST.CDS.5924

14. alkaline phosphatase (Dihydroneopterin), EC 3.1.3.1
   7,8-dihydroneopterin 3-triphosphate(4-) + 3 H2O → Dihydroneopterin + 2 H+ + 3 phosphate  (cytosol)
   Genes: Paraburkholderia_fungorum_MAG_07__testmultiplegenomes.RAST.CDS.5084

15. dihydroneopterin aldolase
   Dihydroneopterin → 2-Amino-4-hydroxy-6-hydroxymethyl-7,8-dihydropteridine + glycolaldehyde  (cytosol)
   Genes: Paraburkholderia_fungorum_MAG_07__testmultiplegenomes.RAST.CDS.129

16. 2-amino-4-hydroxy-6-hydroxymethyldihydropteridine diphosphokinase
   2-Amino-4-hydroxy-6-hydroxymethyl-7,8-dihydropteridine + ATP → 2-Amino-4-hydroxy-6-hydroxymethyl-7,8-dihydropteridine diphosphate + AMP + H+  (cytosol)
   Genes: Paraburkholderia_fungorum_MAG_07__testmultiplegenomes.RAST.CDS.5924

17. Dihydroneopterin triphosphate pyrophosphatase, EC 3.6.1.67
   7,8-dihydroneopterin 3-triphosphate(4-) + H2O → Dihydroneopterin monophosphate + H+ + Diphosphate  (cytosol)
   Genes: Paraburkholderia_fungorum_MAG_07__testmultiplegenomes.RAST.CDS.6029

18. 5-Formethyltetrahydrofolate Cyclo-Ligase, EC 6.3.3.2
   5-formyltetrahydrofolate(2-) + ATP → ADP + 5,10-Methenyltetrahydrofolate + phosphate  (cytosol)
   Genes: Paraburkholderia_fungorum_MAG_07__testmultiplegenomes.RAST.CDS.2912 or Paraburkholderia_fungorum_MAG_07__testmultiplegenomes.RAST.CDS.4682

19. methylenetetrahydrofolate reductase NADPH2
   5-Methyltetrahydrofolate + NADP+ ⇌ 2 H+ + 5,10-Methylenetetrahydrofolate + NADPH  (cytosol)
   Genes: Paraburkholderia_fungorum_MAG_07__testmultiplegenomes.RAST.CDS.2895

20. GTP 7, 8-8, 9-Dihydrolase, EC 3.5.4.16
   GTP + H2O → Formamidopyrimidine nucleoside triphosphate  (cytosol)
   Genes: Paraburkholderia_fungorum_MAG_07__testmultiplegenomes.RAST.CDS.2375 or (Paraburkholderia_fungorum_MAG_07__testmultiplegenomes.RAST.CDS.5100 or Paraburkholderia_fungorum_MAG_07__testmultiplegenomes.RAST.CDS.7875)

21. Formamidopyrimidine Nucleoside Triphosphate 7, 8-8, 9-Dihydrolase, EC 3.5.4.16
   Formamidopyrimidine nucleoside triphosphate + H2O → 2,5-Diaminopyrimidine nucleoside triphosphate + Formate + H+  (cytosol)
   Genes: Paraburkholderia_fungorum_MAG_07__testmultiplegenomes.RAST.CDS.2375 or (Paraburkholderia_fungorum_MAG_07__testmultiplegenomes.RAST.CDS.5100 or Paraburkholderia_fungorum_MAG_07__testmultiplegenomes.RAST.CDS.7875)

22. GTP 7, 8-8, 9-Dihydrolase, EC 3.5.4.16
   2,5-Diaminopyrimidine nucleoside triphosphate → 2,5-Diamino-6-(5-triphosphoryl-3,4-trihydroxy-2-oxopentyl)- amino-4-oxopyrimidine  (cytosol)
   Genes: Paraburkholderia_fungorum_MAG_07__testmultiplegenomes.RAST.CDS.2375 or (Paraburkholderia_fungorum_MAG_07__testmultiplegenomes.RAST.CDS.5100 or Paraburkholderia_fungorum_MAG_07__testmultiplegenomes.RAST.CDS.7875) or Paraburkholderia_fungorum_MAG_07__testmultiplegenomes.RAST.CDS.2025

23. 2-Amino-4-Hydroxy-6- (Erythro-1, 2, 3-Trihydroxypropyl) Dihydropteridine Triphosphate 7, 8-8, 9-Dihydrolase, EC 3.5.4.16
   7,8-dihydroneopterin 3-triphosphate(4-) + H2O → 2,5-Diamino-6-(5-triphosphoryl-3,4-trihydroxy-2-oxopentyl)- amino-4-oxopyrimidine  (cytosol)
   Genes: Paraburkholderia_fungorum_MAG_07__testmultiplegenomes.RAST.CDS.6147 or Paraburkholderia_fungorum_MAG_07__testmultiplegenomes.RAST.CDS.2375 or (Paraburkholderia_fungorum_MAG_07__testmultiplegenomes.RAST.CDS.7875 or Paraburkholderia_fungorum_MAG_07__testmultiplegenomes.RAST.CDS.5100)

Genes: Paraburkholderia_fungorum_MAG_07__testmultiplegenomes.RAST.CDS.5928, Paraburkholderia_fungorum_MAG_07__testmultiplegenomes.RAST.CDS.6193, Paraburkholderia_fungorum_MAG_07__testmultiplegenomes.RAST.CDS.5084, Paraburkholderia_fungorum_MAG_07__testmultiplegenomes.RAST.CDS.128, Paraburkholderia_fungorum_MAG_07__testmultiplegenomes.RAST.CDS.6764, Paraburkholderia_fungorum_MAG_07__testmultiplegenomes.RAST.CDS.2316, Paraburkholderia_fungorum_MAG_07__testmultiplegenomes.RAST.CDS.4681, Paraburkholderia_fungorum_MAG_07__testmultiplegenomes.RAST.CDS.129, Paraburkholderia_fungorum_MAG_07__testmultiplegenomes.RAST.CDS.6652, Paraburkholderia_fungorum_MAG_07__testmultiplegenomes.RAST.CDS.5924, Paraburkholderia_fungorum_MAG_07__testmultiplegenomes.RAST.CDS.6029, Paraburkholderia_fungorum_MAG_07__testmultiplegenomes.RAST.CDS.4666, Paraburkholderia_fungorum_MAG_07__testmultiplegenomes.RAST.CDS.2543, Paraburkholderia_fungorum_MAG_07__testmultiplegenomes.RAST.CDS.8339, Paraburkholderia_fungorum_MAG_07__testmultiplegenomes.RAST.CDS.5353, Paraburkholderia_fungorum_MAG_07__testmultiplegenomes.RAST.CDS.2912, Paraburkholderia_fungorum_MAG_07__testmultiplegenomes.RAST.CDS.4682, Paraburkholderia_fungorum_MAG_07__testmultiplegenomes.RAST.CDS.5737, Paraburkholderia_fungorum_MAG_07__testmultiplegenomes.RAST.CDS.4660, Paraburkholderia_fungorum_MAG_07__testmultiplegenomes.RAST.CDS.2553, Paraburkholderia_fungorum_MAG_07__testmultiplegenomes.RAST.CDS.2895, Paraburkholderia_fungorum_MAG_07__testmultiplegenomes.RAST.CDS.4441, Paraburkholderia_fungorum_MAG_07__testmultiplegenomes.RAST.CDS.4659, Paraburkholderia_fungorum_MAG_07__testmultiplegenomes.RAST.CDS.7042, Paraburkholderia_fungorum_MAG_07__testmultiplegenomes.RAST.CDS.2375, Paraburkholderia_fungorum_MAG_07__testmultiplegenomes.RAST.CDS.5100, Paraburkholderia_fungorum_MAG_07__testmultiplegenomes.RAST.CDS.7875, Paraburkholderia_fungorum_MAG_07__testmultiplegenomes.RAST.CDS.6147, Paraburkholderia_fungorum_MAG_07__testmultiplegenomes.RAST.CDS.2025